L-tyrosine biosynthesis in Cytobacillus depressus

Class: Amino-acid biosynthesis. Proteins placed by automatic annotation (unreviewed entries).

Sub-pathway: (4-hydroxyphenyl)pyruvate from prephenate (NAD(+) route)
Step 1 of 1: prephenate dehydrogenase (EC 1.3.1.12). Genes: F7731_01770 (A0A6L3VC73)
  prephenate + NAD(+) = 3-(4-hydroxyphenyl)pyruvate + CO2 + NADH [RHEA:13869]
